XMP biosynthesis via salvage pathway in Brucella pseudogrignonensis

Class: Purine metabolism. Proteins placed by automatic annotation (unreviewed entries).

Sub-pathway: XMP from xanthine
Step 1 of 1: xanthine phosphoribosyltransferase (EC 2.4.2.22); hypoxanthine phosphoribosyltransferase (EC 2.4.2.8). Genes: gpt (CEV34_3042, A0A1A9FJ68)
  XMP + diphosphate = xanthine + 5-phospho-alpha-D-ribose 1-diphosphate [RHEA:10800]
  GMP + diphosphate = guanine + 5-phospho-alpha-D-ribose 1-diphosphate [RHEA:25424]
  IMP + diphosphate = hypoxanthine + 5-phospho-alpha-D-ribose 1-diphosphate [RHEA:17973]
